RNA biosynthesis > transcriptional regulation > transcriptional co-regulator (Pirin)
Lolium perenne, MapMan bin assignment (PLAZA 5.0)

Identifier: 15.5.54
Parent bin: RNA biosynthesis > transcriptional regulation

Genes assigned to this bin (5):
V3.Lp_chr2_0G746, V3.Lp_chr4_0G1074, V3.Lp_chr4_0G1090, V3.Lp_chr5_0G15318, V3.Lp_chr6_0G17990
